One subsystem of Lelliottia_amnigena_S30_bc30__testmultiplegenomes_RAST_fbamodel_SEED_model (TheMEMOLab/SalmonMicrobialGenomeAtlas_SMGA), a genome-scale metabolic model of Lelliottia amnigena: 205 reactions and 367 genes (part 3 of 3).
The model file names no subsystems; reactions are grouped by the subsystem or pathway that their identifiers have in BiGG, VMH, KEGG or MetaCyc, so a group may be only a fragment of its pathway.

129. Hypoxanthine ion-coupled transport
   H+ [extracellular_0] + HYXN [extracellular_0] <=> H+ [cytosol_0] + HYXN [cytosol_0]
   Genes: Lelliottia_amnigena_S30_bc30__testmultiplegenomes.RAST.CDS.1827

130. sulfoacetate transport via ABC system
   H2O [cytosol_0] + ATP [cytosol_0] + Sulfoacetate [extracellular_0] => ADP [cytosol_0] + Phosphate [cytosol_0] + H+ [cytosol_0] + Sulfoacetate [cytosol_0]
   Genes: Lelliottia_amnigena_S30_bc30__testmultiplegenomes.RAST.CDS.641 or Lelliottia_amnigena_S30_bc30__testmultiplegenomes.RAST.CDS.644 or Lelliottia_amnigena_S30_bc30__testmultiplegenomes.RAST.CDS.645

131. thiosulfate transport via ABC system, EC 3.6.3.25, 7.3.2.d
   H2O [cytosol_0] + ATP [cytosol_0] + H2S2O3 [extracellular_0] => ADP [cytosol_0] + Phosphate [cytosol_0] + H+ [cytosol_0] + H2S2O3 [cytosol_0]
   Genes: Lelliottia_amnigena_S30_bc30__testmultiplegenomes.RAST.CDS.3516 or Lelliottia_amnigena_S30_bc30__testmultiplegenomes.RAST.CDS.3512

132. maltohexaose transport via ABC system (periplasm)
   H2O [cytosol_0] + ATP [cytosol_0] + Maltohexaose [extracellular_0] => ADP [cytosol_0] + Phosphate [cytosol_0] + H+ [cytosol_0] + Maltohexaose [cytosol_0]
   Genes: Lelliottia_amnigena_S30_bc30__testmultiplegenomes.RAST.CDS.1855 or (Lelliottia_amnigena_S30_bc30__testmultiplegenomes.RAST.CDS.1857 or Lelliottia_amnigena_S30_bc30__testmultiplegenomes.RAST.CDS.1856)

133. TYRt6, EC 2.A.3.1.-
   H+ [extracellular_0] + L-Tyrosine [extracellular_0] <=> H+ [cytosol_0] + L-Tyrosine [cytosol_0]
   Genes: Lelliottia_amnigena_S30_bc30__testmultiplegenomes.RAST.CDS.1400 or Lelliottia_amnigena_S30_bc30__testmultiplegenomes.RAST.CDS.4040

134. potassium transport out via proton antiport, EC 2.A.37.-.-
   H+ [extracellular_0] + K+ [cytosol_0] => H+ [cytosol_0] + K+ [extracellular_0]
   Genes: Lelliottia_amnigena_S30_bc30__testmultiplegenomes.RAST.CDS.2573 or (Lelliottia_amnigena_S30_bc30__testmultiplegenomes.RAST.CDS.1469 or Lelliottia_amnigena_S30_bc30__testmultiplegenomes.RAST.CDS.1470)

135. ABC type manganese permease complex, EC 3.6.3.35, 3.A.1.15.-, 7.2.2.c
   H2O [cytosol_0] + ATP [cytosol_0] + Mn2+ [extracellular_0] => ADP [cytosol_0] + Phosphate [cytosol_0] + Mn2+ [cytosol_0] + H+ [cytosol_0]
   Genes: Lelliottia_amnigena_S30_bc30__testmultiplegenomes.RAST.CDS.1002 and Lelliottia_amnigena_S30_bc30__testmultiplegenomes.RAST.CDS.1004 and Lelliottia_amnigena_S30_bc30__testmultiplegenomes.RAST.CDS.1003 and Lelliottia_amnigena_S30_bc30__testmultiplegenomes.RAST.CDS.1001

136. Vitamin ABC transport
   H2O [cytosol_0] + ATP [cytosol_0] + Vitamin B12 [extracellular_0] => ADP [cytosol_0] + Phosphate [cytosol_0] + H+ [cytosol_0] + Vitamin B12 [cytosol_0]
   Genes: (Lelliottia_amnigena_S30_bc30__testmultiplegenomes.RAST.CDS.1357 or Lelliottia_amnigena_S30_bc30__testmultiplegenomes.RAST.CDS.1356) or Lelliottia_amnigena_S30_bc30__testmultiplegenomes.RAST.CDS.341 or Lelliottia_amnigena_S30_bc30__testmultiplegenomes.RAST.CDS.317

137. methanesulfonate transport via ABC system
   H2O [cytosol_0] + ATP [cytosol_0] + methanesulfonate [extracellular_0] => ADP [cytosol_0] + Phosphate [cytosol_0] + H+ [cytosol_0] + methanesulfonate [cytosol_0]
   Genes: Lelliottia_amnigena_S30_bc30__testmultiplegenomes.RAST.CDS.641 or Lelliottia_amnigena_S30_bc30__testmultiplegenomes.RAST.CDS.644 or Lelliottia_amnigena_S30_bc30__testmultiplegenomes.RAST.CDS.645

138. Uracil permease, EC 2.A.40.-.-
   H+ [extracellular_0] + Uracil [extracellular_0] <=> H+ [cytosol_0] + Uracil [cytosol_0]
   Genes: Lelliottia_amnigena_S30_bc30__testmultiplegenomes.RAST.CDS.569 or (Lelliottia_amnigena_S30_bc30__testmultiplegenomes.RAST.CDS.3475 or Lelliottia_amnigena_S30_bc30__testmultiplegenomes.RAST.CDS.3474) or (Lelliottia_amnigena_S30_bc30__testmultiplegenomes.RAST.CDS.3475 or Lelliottia_amnigena_S30_bc30__testmultiplegenomes.RAST.CDS.3474)

139. ATP phosphohydrolase polar amino acid importing, EC 3.6.3.21, 7.4.2.1
   H2O [cytosol_0] + ATP [cytosol_0] + L-Glutamine [extracellular_0] => ADP [cytosol_0] + Phosphate [cytosol_0] + L-Glutamine [cytosol_0] + H+ [cytosol_0]
   Genes: Lelliottia_amnigena_S30_bc30__testmultiplegenomes.RAST.CDS.796 or Lelliottia_amnigena_S30_bc30__testmultiplegenomes.RAST.CDS.794 or Lelliottia_amnigena_S30_bc30__testmultiplegenomes.RAST.CDS.795

140. L-glutamine reversible transport via proton symport
   H+ [extracellular_0] + L-Glutamine [extracellular_0] <=> H+ [cytosol_0] + L-Glutamine [cytosol_0]
   Genes: unknown gene

141. Octadecanoate transport via proton symport
   H+ [extracellular_0] + ocdca [extracellular_0] <=> H+ [cytosol_0] + ocdca [cytosol_0]
   Genes: Lelliottia_amnigena_S30_bc30__testmultiplegenomes.RAST.CDS.3554 or Lelliottia_amnigena_S30_bc30__testmultiplegenomes.RAST.CDS.4630

142. Methanol diffusion
   Methanol [extracellular_0] <=> Methanol [cytosol_0]
   Genes: unknown gene

143. Potassium uptake, EC 1.A.1.-.-
   K+ [cytosol_0] => K+ [extracellular_0]
   Genes: Lelliottia_amnigena_S30_bc30__testmultiplegenomes.RAST.CDS.798

144. thymine transport in/out via proton symport
   H+ [extracellular_0] + Thymine [extracellular_0] <=> H+ [cytosol_0] + Thymine [cytosol_0]
   Genes: Lelliottia_amnigena_S30_bc30__testmultiplegenomes.RAST.CDS.569

145. Lactose transport via proton symport (periplasm)
   H+ [extracellular_0] + LACT [extracellular_0] <=> H+ [cytosol_0] + LACT [cytosol_0]
   Genes: Lelliottia_amnigena_S30_bc30__testmultiplegenomes.RAST.CDS.2222

146. L-rhamnose transport via proton symport
   H+ [extracellular_0] + L-Rhamnose [extracellular_0] <=> H+ [cytosol_0] + L-Rhamnose [cytosol_0]
   Genes: Lelliottia_amnigena_S30_bc30__testmultiplegenomes.RAST.CDS.2236

147. thiamine transport via ABC system, EC 7.6.2.p
   H2O [cytosol_0] + ATP [cytosol_0] + Thiamin [extracellular_0] => ADP [cytosol_0] + Phosphate [cytosol_0] + H+ [cytosol_0] + Thiamin [cytosol_0]
   Genes: Lelliottia_amnigena_S30_bc30__testmultiplegenomes.RAST.CDS.1451 and Lelliottia_amnigena_S30_bc30__testmultiplegenomes.RAST.CDS.1450 and Lelliottia_amnigena_S30_bc30__testmultiplegenomes.RAST.CDS.1452

148. Thiamine transporter
   H+ [extracellular_0] + Thiamin [extracellular_0] <=> H+ [cytosol_0] + Thiamin [cytosol_0]
   Genes: unknown gene

149. PHEt6, EC 2.A.3.1.-
   L-Phenylalanine [extracellular_0] + H+ [extracellular_0] <=> L-Phenylalanine [cytosol_0] + H+ [cytosol_0]
   Genes: Lelliottia_amnigena_S30_bc30__testmultiplegenomes.RAST.CDS.1400 and Lelliottia_amnigena_S30_bc30__testmultiplegenomes.RAST.CDS.1060

150. Maltose permease MAL31, EC 2.A.56.-.-
   H+ [extracellular_0] + L-Malate [extracellular_0] <=> H+ [cytosol_0] + L-Malate [cytosol_0]
   Genes: Lelliottia_amnigena_S30_bc30__testmultiplegenomes.RAST.CDS.4052 or Lelliottia_amnigena_S30_bc30__testmultiplegenomes.RAST.CDS.1766

151. Fucose 1-phosphate transport via phosphate antiport
   2 Phosphate [cytosol_0] + L-Fucose 1-phosphate [extracellular_0] <=> 2 Phosphate [extracellular_0] + L-Fucose 1-phosphate [cytosol_0]
   Genes: Lelliottia_amnigena_S30_bc30__testmultiplegenomes.RAST.CDS.2090

152. shikimate transport in via proton symport (periplasm)
   H+ [extracellular_0] + Shikimate [extracellular_0] <=> H+ [cytosol_0] + Shikimate [cytosol_0]
   Genes: Lelliottia_amnigena_S30_bc30__testmultiplegenomes.RAST.CDS.3862

153. adenine transport in via proton symport
   H+ [extracellular_0] + Adenine [extracellular_0] <=> H+ [cytosol_0] + Adenine [cytosol_0]
   Genes: Lelliottia_amnigena_S30_bc30__testmultiplegenomes.RAST.CDS.2137 or (Lelliottia_amnigena_S30_bc30__testmultiplegenomes.RAST.CDS.2998 or Lelliottia_amnigena_S30_bc30__testmultiplegenomes.RAST.CDS.2997)

154. L-cystine transport via ABC system, EC 3.A.1.3.-
   H2O [cytosol_0] + ATP [cytosol_0] + L-Cystine [extracellular_0] <=> ADP [cytosol_0] + Phosphate [cytosol_0] + H+ [cytosol_0] + L-Cystine [cytosol_0]
   Genes: Lelliottia_amnigena_S30_bc30__testmultiplegenomes.RAST.CDS.4019 or Lelliottia_amnigena_S30_bc30__testmultiplegenomes.RAST.CDS.4017 or Lelliottia_amnigena_S30_bc30__testmultiplegenomes.RAST.CDS.4020

155. Reduced glutathione via ABC system (periplasm), EC 7.4.2.i
   H2O [cytosol_0] + ATP [cytosol_0] + GSH [extracellular_0] => ADP [cytosol_0] + Phosphate [cytosol_0] + GSH [cytosol_0] + H+ [cytosol_0]
   Genes: Lelliottia_amnigena_S30_bc30__testmultiplegenomes.RAST.CDS.764 or Lelliottia_amnigena_S30_bc30__testmultiplegenomes.RAST.CDS.763 or Lelliottia_amnigena_S30_bc30__testmultiplegenomes.RAST.CDS.766 or Lelliottia_amnigena_S30_bc30__testmultiplegenomes.RAST.CDS.765

156. Adenosylcobalamin transport via ABC system (periplasm), EC 3.6.3.33
   H2O [cytosol_0] + ATP [cytosol_0] + Calomide [extracellular_0] => ADP [cytosol_0] + Phosphate [cytosol_0] + H+ [cytosol_0] + Calomide [cytosol_0]
   Genes: Lelliottia_amnigena_S30_bc30__testmultiplegenomes.RAST.CDS.341 or (Lelliottia_amnigena_S30_bc30__testmultiplegenomes.RAST.CDS.1357 or Lelliottia_amnigena_S30_bc30__testmultiplegenomes.RAST.CDS.1356) or Lelliottia_amnigena_S30_bc30__testmultiplegenomes.RAST.CDS.317

157. D-alanyl-D-alanine (DalaDala) transport via ABC system (periplasm), EC 3.6.3.23
   H2O [cytosol_0] + ATP [cytosol_0] + Ala-Ala [extracellular_0] => ADP [cytosol_0] + Phosphate [cytosol_0] + H+ [cytosol_0] + Ala-Ala [cytosol_0]
   Genes: Lelliottia_amnigena_S30_bc30__testmultiplegenomes.RAST.CDS.1914 or Lelliottia_amnigena_S30_bc30__testmultiplegenomes.RAST.CDS.1912 or (Lelliottia_amnigena_S30_bc30__testmultiplegenomes.RAST.CDS.1916 or Lelliottia_amnigena_S30_bc30__testmultiplegenomes.RAST.CDS.1917) or Lelliottia_amnigena_S30_bc30__testmultiplegenomes.RAST.CDS.1915 or Lelliottia_amnigena_S30_bc30__testmultiplegenomes.RAST.CDS.1913

158. Chlorideproton antiport
   H+ [extracellular_0] + 2 Cl- [cytosol_0] => H+ [cytosol_0] + 2 Cl- [extracellular_0]
   Genes: Lelliottia_amnigena_S30_bc30__testmultiplegenomes.RAST.CDS.1360

159. Transport of 4 hydroxybenzoate
   H+ [extracellular_0] + 4-Hydroxybenzoate [cytosol_0] <=> H+ [cytosol_0] + 4-Hydroxybenzoate [extracellular_0]
   Genes: Lelliottia_amnigena_S30_bc30__testmultiplegenomes.RAST.CDS.2670 or Lelliottia_amnigena_S30_bc30__testmultiplegenomes.RAST.CDS.2671

160. enterochelin transport (secretion)
   H+ [extracellular_0] + Enterobactin [cytosol_0] <=> H+ [cytosol_0] + Enterobactin [extracellular_0]
   Genes: Lelliottia_amnigena_S30_bc30__testmultiplegenomes.RAST.CDS.990

161. Heme transport via ABC system
   ATP [cytosol_0] + H2O [cytosol_0] + Heme [extracellular_0] <=> Heme [cytosol_0] + Phosphate [cytosol_0] + ADP [cytosol_0] + H+ [cytosol_0]
   Genes: unknown gene

162. Nicotinate transport Plasma membrane
   Niacin [extracellular_0] <=> Niacin [cytosol_0]
   Genes: unknown gene

163. L-cysteine reversible transport via proton symport
   L-Cysteine [extracellular_0] + H+ [extracellular_0] <=> H+ [cytosol_0] + L-Cysteine [cytosol_0]
   Genes: unknown gene

164. S adenosylmethionine permease SAM3
   H+ [extracellular_0] + S-Adenosyl-L-methionine [extracellular_0] <=> S-Adenosyl-L-methionine [cytosol_0] + H+ [cytosol_0]
   Genes: unknown gene

165. Biotin uptake
   BIOT [extracellular_0] + H+ [extracellular_0] <=> H+ [cytosol_0] + BIOT [cytosol_0]
   Genes: unknown gene

166. riboflavin transport in via proton symport
   Riboflavin [extracellular_0] + H+ [extracellular_0] <=> H+ [cytosol_0] + Riboflavin [cytosol_0]
   Genes: unknown gene

167. Pyridoxal transport
   Pyridoxal [extracellular_0] <=> Pyridoxal [cytosol_0]
   Genes: unknown gene

168. folate transport via proton simport
   H+ [extracellular_0] + Folate [extracellular_0] <=> Folate [cytosol_0] + H+ [cytosol_0]
   Genes: unknown gene

169. Copper transporting ATPase, EC 3.6.3.-, 3.6.3.4, 3.A.3.-.-
   H2O [cytosol_0] + ATP [cytosol_0] + Cu2+ [cytosol_0] => ADP [cytosol_0] + Phosphate [cytosol_0] + Cu2+ [extracellular_0] + H+ [cytosol_0]
   Genes: Lelliottia_amnigena_S30_bc30__testmultiplegenomes.RAST.CDS.1120 or Lelliottia_amnigena_S30_bc30__testmultiplegenomes.RAST.CDS.2453

170. Copper transport via ABC system
   H2O [cytosol_0] + ATP [cytosol_0] + Cu2+ [extracellular_0] => ADP [cytosol_0] + Phosphate [cytosol_0] + Cu2+ [cytosol_0] + H+ [cytosol_0]
   Genes: Lelliottia_amnigena_S30_bc30__testmultiplegenomes.RAST.CDS.2453 or Lelliottia_amnigena_S30_bc30__testmultiplegenomes.RAST.CDS.1120

171. Transport of succinate extracellular, EC 2.A.56.-.-
   Succinate [extracellular_0] + H+ [extracellular_0] <=> Succinate [cytosol_0] + H+ [cytosol_0]
   Genes: Lelliottia_amnigena_S30_bc30__testmultiplegenomes.RAST.CDS.2397 or Lelliottia_amnigena_S30_bc30__testmultiplegenomes.RAST.CDS.1489 or Lelliottia_amnigena_S30_bc30__testmultiplegenomes.RAST.CDS.955 or Lelliottia_amnigena_S30_bc30__testmultiplegenomes.RAST.CDS.4052 or Lelliottia_amnigena_S30_bc30__testmultiplegenomes.RAST.CDS.2450 or Lelliottia_amnigena_S30_bc30__testmultiplegenomes.RAST.CDS.1766

172. Citrate transport via succinate antiport (periplasm)
   Succinate [cytosol_0] + Citrate [extracellular_0] <=> Succinate [extracellular_0] + Citrate [cytosol_0]
   Genes: Lelliottia_amnigena_S30_bc30__testmultiplegenomes.RAST.CDS.3962

173. Succintate transport via proton symport (3 H)
   Succinate [extracellular_0] + 3 H+ [extracellular_0] => Succinate [cytosol_0] + 3 H+ [cytosol_0]
   Genes: Lelliottia_amnigena_S30_bc30__testmultiplegenomes.RAST.CDS.4052 or Lelliottia_amnigena_S30_bc30__testmultiplegenomes.RAST.CDS.1766

174. Na plus Proline L symporter
   L-Proline [extracellular_0] + Na+ [extracellular_0] <=> L-Proline [cytosol_0] + Na+ [cytosol_0]
   Genes: Lelliottia_amnigena_S30_bc30__testmultiplegenomes.RAST.CDS.557

175. L-proline transport via diffusion (extracellular to periplasm)
   L-Proline [cytosol_0] => L-Proline [extracellular_0]
   Genes: Lelliottia_amnigena_S30_bc30__testmultiplegenomes.RAST.CDS.1781 or Lelliottia_amnigena_S30_bc30__testmultiplegenomes.RAST.CDS.1494

176. nonpolar amino acid transporting ATPase, EC 3.6.3.22
   H2O [cytosol_0] + ATP [cytosol_0] + L-Proline [extracellular_0] => ADP [cytosol_0] + Phosphate [cytosol_0] + H+ [cytosol_0] + L-Proline [cytosol_0]
   Genes: Lelliottia_amnigena_S30_bc30__testmultiplegenomes.RAST.CDS.3236 or Lelliottia_amnigena_S30_bc30__testmultiplegenomes.RAST.CDS.3235 or Lelliottia_amnigena_S30_bc30__testmultiplegenomes.RAST.CDS.3234

177. L-proline transport in via proton symport
   H+ [cytosol_0] + L-Proline [cytosol_0] => H+ [extracellular_0] + L-Proline [extracellular_0]
   Genes: (Lelliottia_amnigena_S30_bc30__testmultiplegenomes.RAST.CDS.1494 or Lelliottia_amnigena_S30_bc30__testmultiplegenomes.RAST.CDS.1781) or Lelliottia_amnigena_S30_bc30__testmultiplegenomes.RAST.CDS.1225

178. Na plus glutamate symport
   L-Glutamate [extracellular_0] + Na+ [extracellular_0] <=> L-Glutamate [cytosol_0] + Na+ [cytosol_0]
   Genes: Lelliottia_amnigena_S30_bc30__testmultiplegenomes.RAST.CDS.2417

179. GLUt2
   L-Glutamate [cytosol_0] + H+ [cytosol_0] => L-Glutamate [extracellular_0] + H+ [extracellular_0]
   Genes: Lelliottia_amnigena_S30_bc30__testmultiplegenomes.RAST.CDS.1819 or Lelliottia_amnigena_S30_bc30__testmultiplegenomes.RAST.CDS.1819

180. ATP phosphohydrolase polar amino acid importing, EC 3.6.3.21
   H2O [cytosol_0] + ATP [cytosol_0] + L-Glutamate [extracellular_0] => ADP [cytosol_0] + Phosphate [cytosol_0] + L-Glutamate [cytosol_0] + H+ [cytosol_0]
   Genes: Lelliottia_amnigena_S30_bc30__testmultiplegenomes.RAST.CDS.923 or Lelliottia_amnigena_S30_bc30__testmultiplegenomes.RAST.CDS.921 or Lelliottia_amnigena_S30_bc30__testmultiplegenomes.RAST.CDS.922 or Lelliottia_amnigena_S30_bc30__testmultiplegenomes.RAST.CDS.920

181. nonpolar amino acid transporting ATPase, EC 3.6.3.22
   H2O [cytosol_0] + ATP [cytosol_0] + L-Leucine [extracellular_0] => ADP [cytosol_0] + Phosphate [cytosol_0] + H+ [cytosol_0] + L-Leucine [cytosol_0]
   Genes: Lelliottia_amnigena_S30_bc30__testmultiplegenomes.RAST.CDS.2468 or Lelliottia_amnigena_S30_bc30__testmultiplegenomes.RAST.CDS.2469 or Lelliottia_amnigena_S30_bc30__testmultiplegenomes.RAST.CDS.2463 or (Lelliottia_amnigena_S30_bc30__testmultiplegenomes.RAST.CDS.4612 or Lelliottia_amnigena_S30_bc30__testmultiplegenomes.RAST.CDS.4575 or Lelliottia_amnigena_S30_bc30__testmultiplegenomes.RAST.CDS.4600 or Lelliottia_amnigena_S30_bc30__testmultiplegenomes.RAST.CDS.4574 or Lelliottia_amnigena_S30_bc30__testmultiplegenomes.RAST.CDS.4599 or Lelliottia_amnigena_S30_bc30__testmultiplegenomes.RAST.CDS.4587) or Lelliottia_amnigena_S30_bc30__testmultiplegenomes.RAST.CDS.2466 or Lelliottia_amnigena_S30_bc30__testmultiplegenomes.RAST.CDS.2467 or Lelliottia_amnigena_S30_bc30__testmultiplegenomes.RAST.CDS.2470

182. L-leucine transport in via proton antiport (vacuolar)
   H+ [extracellular_0] + L-Leucine [cytosol_0] <=> H+ [cytosol_0] + L-Leucine [extracellular_0]
   Genes: Lelliottia_amnigena_S30_bc30__testmultiplegenomes.RAST.CDS.1762

183. Branched chain amino acid:H+ symporter (Leucine)
   L-Leucine [extracellular_0] + H+ [extracellular_0] => L-Leucine [cytosol_0] + H+ [cytosol_0]
   Genes: unknown gene

184. nonpolar amino acid transporting ATPase, EC 3.6.3.22
   H2O [cytosol_0] + ATP [cytosol_0] + L-Methionine [extracellular_0] => ADP [cytosol_0] + Phosphate [cytosol_0] + L-Methionine [cytosol_0] + H+ [cytosol_0]
   Genes: ((Lelliottia_amnigena_S30_bc30__testmultiplegenomes.RAST.CDS.272 or Lelliottia_amnigena_S30_bc30__testmultiplegenomes.RAST.CDS.1316 or Lelliottia_amnigena_S30_bc30__testmultiplegenomes.RAST.CDS.1108 or Lelliottia_amnigena_S30_bc30__testmultiplegenomes.RAST.CDS.1109) and (Lelliottia_amnigena_S30_bc30__testmultiplegenomes.RAST.CDS.1315 or Lelliottia_amnigena_S30_bc30__testmultiplegenomes.RAST.CDS.273 or Lelliottia_amnigena_S30_bc30__testmultiplegenomes.RAST.CDS.1106)) or (Lelliottia_amnigena_S30_bc30__testmultiplegenomes.RAST.CDS.1314 or Lelliottia_amnigena_S30_bc30__testmultiplegenomes.RAST.CDS.1107 or Lelliottia_amnigena_S30_bc30__testmultiplegenomes.RAST.CDS.274)

185. L-methionine transport out via proton antiport
   L-Methionine [cytosol_0] + H+ [extracellular_0] <=> L-Methionine [extracellular_0] + H+ [cytosol_0]
   Genes: Lelliottia_amnigena_S30_bc30__testmultiplegenomes.RAST.CDS.1762

186. L-methionine reversible transport via proton symport
   H+ [extracellular_0] + L-Methionine [extracellular_0] => L-Methionine [cytosol_0] + H+ [cytosol_0]
   Genes: unknown gene

187. zinc transport via ABC system, EC 3.A.1.15.-, 7.2.2.s
   H2O [cytosol_0] + ATP [cytosol_0] + Zn2+ [extracellular_0] => ADP [cytosol_0] + Phosphate [cytosol_0] + Zn2+ [cytosol_0] + H+ [cytosol_0]
   Genes: (Lelliottia_amnigena_S30_bc30__testmultiplegenomes.RAST.CDS.3215 or Lelliottia_amnigena_S30_bc30__testmultiplegenomes.RAST.CDS.4114) or (Lelliottia_amnigena_S30_bc30__testmultiplegenomes.RAST.CDS.4112 or Lelliottia_amnigena_S30_bc30__testmultiplegenomes.RAST.CDS.3214 or Lelliottia_amnigena_S30_bc30__testmultiplegenomes.RAST.CDS.3213) or (Lelliottia_amnigena_S30_bc30__testmultiplegenomes.RAST.CDS.4113 or Lelliottia_amnigena_S30_bc30__testmultiplegenomes.RAST.CDS.3212)

188. ZN2t4
   Zn2+ [cytosol_0] + H+ [extracellular_0] + K+ [extracellular_0] <=> Zn2+ [extracellular_0] + H+ [cytosol_0] + K+ [cytosol_0]
   Genes: Lelliottia_amnigena_S30_bc30__testmultiplegenomes.RAST.CDS.853

189. spermidine transport via ABC system, EC 3.6.3.31
   H2O [cytosol_0] + ATP [cytosol_0] + Spermidine [extracellular_0] => ADP [cytosol_0] + Phosphate [cytosol_0] + H+ [cytosol_0] + Spermidine [cytosol_0]
   Genes: (Lelliottia_amnigena_S30_bc30__testmultiplegenomes.RAST.CDS.740 and Lelliottia_amnigena_S30_bc30__testmultiplegenomes.RAST.CDS.739 and Lelliottia_amnigena_S30_bc30__testmultiplegenomes.RAST.CDS.741) or Lelliottia_amnigena_S30_bc30__testmultiplegenomes.RAST.CDS.453 or Lelliottia_amnigena_S30_bc30__testmultiplegenomes.RAST.CDS.454 or Lelliottia_amnigena_S30_bc30__testmultiplegenomes.RAST.CDS.451 or Lelliottia_amnigena_S30_bc30__testmultiplegenomes.RAST.CDS.452

190. spermidine transport in via proton antiport
   H+ [extracellular_0] + Spermidine [cytosol_0] <=> H+ [cytosol_0] + Spermidine [extracellular_0]
   Genes: Lelliottia_amnigena_S30_bc30__testmultiplegenomes.RAST.CDS.37 or Lelliottia_amnigena_S30_bc30__testmultiplegenomes.RAST.CDS.36

191. Pantothenate sodium symporter (periplasm)
   PAN [extracellular_0] + Na+ [extracellular_0] <=> PAN [cytosol_0] + Na+ [cytosol_0]
   Genes: Lelliottia_amnigena_S30_bc30__testmultiplegenomes.RAST.CDS.2651

192. Pantothenate reversible transport via proton symport
   H+ [cytosol_0] + PAN [cytosol_0] => PAN [extracellular_0] + H+ [extracellular_0]
   Genes: unknown gene

193. ATP phosphohydrolase polar amino acid importing, EC 3.6.3.21
   H2O [cytosol_0] + ATP [cytosol_0] + L-Lysine [extracellular_0] => ADP [cytosol_0] + Phosphate [cytosol_0] + L-Lysine [cytosol_0] + H+ [cytosol_0]
   Genes: Lelliottia_amnigena_S30_bc30__testmultiplegenomes.RAST.CDS.3583 or Lelliottia_amnigena_S30_bc30__testmultiplegenomes.RAST.CDS.3585 or Lelliottia_amnigena_S30_bc30__testmultiplegenomes.RAST.CDS.3584 or Lelliottia_amnigena_S30_bc30__testmultiplegenomes.RAST.CDS.3587 or Lelliottia_amnigena_S30_bc30__testmultiplegenomes.RAST.CDS.3586

194. L-lysine transport in via proton symport (periplasm)
   L-Lysine [extracellular_0] + H+ [extracellular_0] <=> L-Lysine [cytosol_0] + H+ [cytosol_0]
   Genes: Lelliottia_amnigena_S30_bc30__testmultiplegenomes.RAST.CDS.3694

195. L lysine transport out via proton antiport reversible
   L-Lysine [cytosol_0] + H+ [extracellular_0] => L-Lysine [extracellular_0] + H+ [cytosol_0]
   Genes: Lelliottia_amnigena_S30_bc30__testmultiplegenomes.RAST.CDS.1770

196. Mg2 plus importing ATPase, EC 3.6.3.2, 7.2.2.m
   H2O [cytosol_0] + ATP [cytosol_0] + Mg [extracellular_0] => ADP [cytosol_0] + Phosphate [cytosol_0] + H+ [cytosol_0] + Mg [cytosol_0]
   Genes: unknown gene

197. magnesium transport in/out via permease (no H+), EC 1.A.35.-.-
   Mg [cytosol_0] <=> Mg [extracellular_0]
   Genes: Lelliottia_amnigena_S30_bc30__testmultiplegenomes.RAST.CDS.2334

198. Cobalt-ABC transport
   H2O [cytosol_0] + ATP [cytosol_0] + Co2+ [extracellular_0] => ADP [cytosol_0] + Phosphate [cytosol_0] + H+ [cytosol_0] + Co2+ [cytosol_0]
   Genes: Lelliottia_amnigena_S30_bc30__testmultiplegenomes.RAST.CDS.3181 or Lelliottia_amnigena_S30_bc30__testmultiplegenomes.RAST.CDS.3180 or Lelliottia_amnigena_S30_bc30__testmultiplegenomes.RAST.CDS.3182

199. cobalt (Co+2) transport via diffusion (extracellular to periplasm)
   Co2+ [cytosol_0] <=> Co2+ [extracellular_0]
   Genes: Lelliottia_amnigena_S30_bc30__testmultiplegenomes.RAST.CDS.2334

200. nonpolar amino acid transporting ATPase, EC 3.6.3.22
   H2O [cytosol_0] + ATP [cytosol_0] + L-Isoleucine [extracellular_0] => ADP [cytosol_0] + Phosphate [cytosol_0] + H+ [cytosol_0] + L-Isoleucine [cytosol_0]
   Genes: Lelliottia_amnigena_S30_bc30__testmultiplegenomes.RAST.CDS.2468 or Lelliottia_amnigena_S30_bc30__testmultiplegenomes.RAST.CDS.2469 or Lelliottia_amnigena_S30_bc30__testmultiplegenomes.RAST.CDS.2463 or Lelliottia_amnigena_S30_bc30__testmultiplegenomes.RAST.CDS.2467 or (Lelliottia_amnigena_S30_bc30__testmultiplegenomes.RAST.CDS.4600 or Lelliottia_amnigena_S30_bc30__testmultiplegenomes.RAST.CDS.4612 or Lelliottia_amnigena_S30_bc30__testmultiplegenomes.RAST.CDS.4575 or Lelliottia_amnigena_S30_bc30__testmultiplegenomes.RAST.CDS.4587 or Lelliottia_amnigena_S30_bc30__testmultiplegenomes.RAST.CDS.4574 or Lelliottia_amnigena_S30_bc30__testmultiplegenomes.RAST.CDS.4599) or Lelliottia_amnigena_S30_bc30__testmultiplegenomes.RAST.CDS.2470

201. L-isoleucine transport in via proton antiport (vacuolar)
   H+ [extracellular_0] + L-Isoleucine [cytosol_0] <=> H+ [cytosol_0] + L-Isoleucine [extracellular_0]
   Genes: Lelliottia_amnigena_S30_bc30__testmultiplegenomes.RAST.CDS.1762

202. Branched chain amino acid:H+ symporter (Isoleucine)
   H+ [extracellular_0] + L-Isoleucine [extracellular_0] => H+ [cytosol_0] + L-Isoleucine [cytosol_0]
   Genes: unknown gene

203. nonpolar amino acid transporting ATPase, EC 3.6.3.22
   H2O [cytosol_0] + ATP [cytosol_0] + L-Valine [extracellular_0] => ADP [cytosol_0] + Phosphate [cytosol_0] + H+ [cytosol_0] + L-Valine [cytosol_0]
   Genes: Lelliottia_amnigena_S30_bc30__testmultiplegenomes.RAST.CDS.2468 or Lelliottia_amnigena_S30_bc30__testmultiplegenomes.RAST.CDS.2469 or Lelliottia_amnigena_S30_bc30__testmultiplegenomes.RAST.CDS.2463 or Lelliottia_amnigena_S30_bc30__testmultiplegenomes.RAST.CDS.2467 or (Lelliottia_amnigena_S30_bc30__testmultiplegenomes.RAST.CDS.4574 or Lelliottia_amnigena_S30_bc30__testmultiplegenomes.RAST.CDS.4587 or Lelliottia_amnigena_S30_bc30__testmultiplegenomes.RAST.CDS.4599 or Lelliottia_amnigena_S30_bc30__testmultiplegenomes.RAST.CDS.4600 or Lelliottia_amnigena_S30_bc30__testmultiplegenomes.RAST.CDS.4575 or Lelliottia_amnigena_S30_bc30__testmultiplegenomes.RAST.CDS.4612) or Lelliottia_amnigena_S30_bc30__testmultiplegenomes.RAST.CDS.2470

204. L-valine:proton antiport
   H+ [extracellular_0] + L-Valine [cytosol_0] <=> H+ [cytosol_0] + L-Valine [extracellular_0]
   Genes: Lelliottia_amnigena_S30_bc30__testmultiplegenomes.RAST.CDS.1762

205. L-valine transport in via proton symport
   L-Valine [extracellular_0] + H+ [extracellular_0] => H+ [cytosol_0] + L-Valine [cytosol_0]
   Genes: unknown gene

Subsystem: Transport